A KEGG organism pathway
Organism: Kocuria varians (Prokaryotes > Bacteria > Actinomycetota > Kocuria)
Projected from a reference pathway through KEGG orthologs, so not all of it need apply to this organism.

## Reactions
* Acrylamide => Acrylic acid. Acrylic acid + Ammonia <=> Acrylamide + H2O (R05551, EC 3.5.1.4). Catalysed by amidase: amiB2 (CIB50_0001134).
* 3-Vinylcatechol => 2-Hydroxy-6-oxoocta-2,4,7-trienoate. 3-Vinylcatechol + Oxygen <=> 2-Hydroxy-6-oxoocta-2,4,7-trienoate (R05404, EC 1.13.11.2). Catalysed by catechol 2,3-dioxygenase: catE (CIB50_0001067).
* 2-Phenylacetamide => Phenylacetic acid. 2-Phenylacetamide + H2O <=> Phenylacetic acid + Ammonia (R02540, EC 3.5.1.4). Catalysed by amidase: amiB2.

The pathway described above: Styrene degradation - Kocuria varians
KEGG pathway kvr00643
Class: Metabolism > Xenobiotics biodegradation and metabolism
